Histidine biosynthesis in Thiobacillus denitrificans ATCC 25259

Genome GCF_000012745.1 (Betaproteobacteria); 11 of 11 orthologous groups present.

- PrsA, Phosphoribosylpyrophosphate synthetase (COG0462; EC 2.7.6.1): TBD_RS01920 (WP_011310900.1, 316 aa), TBD_RS07310 (WP_011311977.1, 327 aa)
- HisG, ATP phosphoribosyltransferase (COG0040; EC 2.4.2.17): TBD_RS09480 (WP_011312402.1, 216 aa)
- HisI2, Phosphoribosyl-ATP pyrophosphohydrolase (COG0140; EC 3.6.1.31): TBD_RS08535 (WP_011312218.1, 108 aa)
- HisI1, Phosphoribosyl-AMP cyclohydrolase (COG0139; EC 3.5.4.19): TBD_RS08540 (WP_011312219.1, 133 aa)
- HisA, Phosphoribosylformimino-5-aminoimidazole carboxamide ribonucleotide (ProFAR) isomerase (COG0106; EC 5.3.1.16): TBD_RS08550 (WP_011312221.1, 251 aa)
- HisF, Imidazole glycerol-phosphate, synthase subunit (COG0107; EC 4.3.2.10): TBD_RS08545 (WP_011312220.1, 251 aa)
- HisH, Imidazole glycerol-phosphate synthase, glutamine amidotransferase subunit (COG0118; EC 4.3.2.10): TBD_RS08555 (WP_011312222.1, 228 aa)
- HisB2, Imidazole glycerol-phosphate dehydratase (COG0131; EC 4.2.1.19): TBD_RS08560 (WP_011312223.1, 195 aa)
- HisB1/GmhB, Histidinol phosphatase, HAD superfamily (COG0241; EC 3.1.3.15): TBD_RS03770 (WP_011311253.1, 193 aa), TBD_RS11775 (WP_011312858.1, 180 aa)
- HIS2, Histidinol phosphatase, PHP family (COG1387; EC 3.1.3.15): TBD_RS07220 (WP_011311958.1, 574 aa)
- HisD, Histidinol dehydrogenase (COG0141; EC 1.1.1.23): TBD_RS08570 (WP_011312225.1, 434 aa)
